Organism: Heliomicrobium undosum. Proteins placed by automatic annotation (unreviewed entries).

Sub-pathway: D-glyceraldehyde 3-phosphate and glycerone phosphate from D-tagatose 6-phosphate
Step 1 of 2: tagatose-6-phosphate kinase (EC 2.7.1.144). Genes: pfkB (GTO91_07485, A0A845L1P0)
  D-tagatofuranose 6-phosphate + ATP = D-tagatofuranose 1,6-bisphosphate + ADP + H(+) [RHEA:12420]

Pathway: D-tagatose 6-phosphate degradation (carbohydrate metabolism) in Heliomicrobium undosum.
